Riboflavin biosynthesis in Acinetobacter puyangensis

Class: Cofactor biosynthesis. Proteins placed by automatic annotation (unreviewed entries).

Sub-pathway: 2-hydroxy-3-oxobutyl phosphate from D-ribulose 5-phosphate
Step 1 of 1: 3,4-dihydroxy-2-butanone-4-phosphate synthase (EC 4.1.99.12). Genes: ribB (SAMN05421731_10366, A0A240E6U5), ribB (SAMN05421731_10479, A0A240E7K1)
  D-ribulose 5-phosphate = (2S)-2-hydroxy-3-oxobutyl phosphate + formate + H(+) [RHEA:18457]

Sub-pathway: 5-amino-6-(D-ribitylamino)uracil from GTP
Step 1 of 4: GTP cyclohydrolase II (EC 3.5.4.25). Genes: ribA (SAMN05421731_10427, A0A240E7X6)
  GTP + 4 H2O = 2,5-diamino-6-hydroxy-4-(5-phosphoribosylamino)-pyrimidine + formate + 2 phosphate + 3 H(+) [RHEA:23704]
Step 2 of 4: diaminohydroxyphosphoribosylaminopyrimidine deaminase (EC 3.5.4.26); 5-amino-6-(5-phosphoribosylamino)uracil reductase (EC 1.1.1.193). Genes: SAMN05421731_103135 (A0A240E6M0)
  2,5-diamino-6-hydroxy-4-(5-phosphoribosylamino)-pyrimidine + H2O + H(+) = 5-amino-6-(5-phospho-D-ribosylamino)uracil + NH4(+) [RHEA:21868]
  5-amino-6-(5-phospho-D-ribitylamino)uracil + NADP(+) = 5-amino-6-(5-phospho-D-ribosylamino)uracil + NADPH + H(+) [RHEA:17845]

Sub-pathway: riboflavin from 2-hydroxy-3-oxobutyl phosphate and 5-amino-6-(D-ribitylamino)uracil
Step 1 of 2: 6,7-dimethyl-8-ribityllumazine synthase (EC 2.5.1.78). Genes: ribH (SAMN05421731_10365, A0A240E735)
  (2S)-2-hydroxy-3-oxobutyl phosphate + 5-amino-6-(D-ribitylamino)uracil = 6,7-dimethyl-8-(1-D-ribityl)lumazine + phosphate + 2 H2O + H(+) [RHEA:26152]
